Buchnera aphidicola (Aphis helianthi) Ahe

Carbohydrate-active enzymes of this genome, by CAZy family (locus or protein name [GenBank protein]).
Taxonomy ID: 2315802
Lineage: cellular organisms; Bacteria; Pseudomonadati; Pseudomonadota; Gammaproteobacteria; Enterobacterales; Erwiniaceae; Buchnera; Buchnera aphidicola
Glycoside Hydrolases (GH) in 2 proteins; GlycosylTransferases (GT) in 3 proteins

GH23 (1): D9V62_01345 [QCI17085.1]
GH102 (1): D9V62_02320 [QCI17263.1]
GT28 (1): D9V62_01105 (MurG) [QCI17044.1]
GT51 (1): D9V62_01025 (MrcB) [QCI17031.1]
GT119 (1): D9V62_01110 (FtsW) [QCI17045.1]